One subsystem of AGORA2 Blautia obeum ATCC 29174, a genome-scale metabolic model of Blautia obeum ATCC 29174, version 2.01: 25 reactions and 35 genes.

1. alcohol dehydrogenase (ethanol), EC 1.1.1.1, 1.1.1.71
   Ethanol + Nicotinamide adenine dinucleotide <=> Acetaldehyde + proton + Nicotinamide adenine dinucleotide - reduced  (cytosol)
   Genes: (g.1354.peg.431 or g.1354.peg.2026 or g.1354.peg.2679 or g.1354.peg.5) or (g.1354.peg.2026 or g.1354.peg.2679 or g.1354.peg.5 or g.1354.peg.431)

2. Aldehyde Dehydrogenase (Acetaldehyde, NAD), EC 1.2.1.3, 1.2.1.5
   Acetaldehyde + Water + Nicotinamide adenine dinucleotide => Acetate + 2 proton + Nicotinamide adenine dinucleotide - reduced  (cytosol)
   Genes: g.1354.peg.113 or g.1354.peg.1052

3. Enolase, EC 4.2.1.11
   D-Glycerate 2-phosphate <=> Water + Phosphoenolpyruvate  (cytosol)
   Genes: g.1354.peg.2975 or g.1354.peg.2789

4. Pyruvate Kinase, EC 2.7.1.40
   ADP + proton + Phosphoenolpyruvate => ATP + Pyruvate  (cytosol)
   Genes: g.1354.peg.1134

5. L-Lactate Dehydrogenase, EC 1.1.1.27
   L-lactate + Nicotinamide adenine dinucleotide <=> proton + Nicotinamide adenine dinucleotide - reduced + Pyruvate  (cytosol)
   Genes: g.1354.peg.1772 or g.1354.peg.1772

6. Pyruvate,phosphate dikinase., EC 2.7.9.1
   ATP + hydrogenphosphate + Pyruvate => AMP + proton + Phosphoenolpyruvate + Diphosphate  (cytosol)
   Genes: g.1354.peg.948 or g.1354.peg.488

7. fructose-1-phosphate kinase, EC 2.7.1.56
   ATP + D-Fructose 1-phosphate => ADP + D-Fructose 1,6-bisphosphate + proton  (cytosol)
   Genes: (unknown gene and (g.1354.peg.865 or g.1354.peg.2858)) or g.1354.peg.1359

8. Fructose-Bisphosphate Aldolase, EC 4.1.2.13
   D-Fructose 1,6-bisphosphate <=> Dihydroxyacetone phosphate + Glyceraldehyde 3-phosphate  (cytosol)
   Genes: g.1354.peg.2053 or g.1354.peg.513 or g.1354.peg.2839 or g.1354.peg.2223

9. Triose-Phosphate Isomerase, EC 5.3.1.1
   Dihydroxyacetone phosphate <=> Glyceraldehyde 3-phosphate  (cytosol)
   Genes: g.1354.peg.1988

10. Glyceraldehyde-3-Phosphate Dehydrogenase, EC 1.2.1.12, 1.2.1.59
   Glyceraldehyde 3-phosphate + Nicotinamide adenine dinucleotide + hydrogenphosphate <=> 3-Phospho-D-glyceroyl phosphate + proton + Nicotinamide adenine dinucleotide - reduced  (cytosol)
   Genes: g.1354.peg.1675

11. Phosphoglycerate Kinase, EC 2.7.2.3
   3-Phospho-D-glycerate + ATP <=> 3-Phospho-D-glyceroyl phosphate + ADP  (cytosol)
   Genes: g.1354.peg.1260

12. Fructose-Bisphosphatase, EC 3.1.3.11
   D-Fructose 1,6-bisphosphate + Water => D-Fructose 6-phosphate + hydrogenphosphate  (cytosol)
   Genes: g.1354.peg.2856 or g.1354.peg.1252

13. beta-D-Glucose 6-phosphate ketol-isomerase, EC 5.3.1.9
   beta-D-glucose 6-phosphate <=> D-Fructose 6-phosphate  (cytosol)
   Genes: g.1354.peg.1145

14. Phosphofructokinase, EC 2.7.1.11
   ATP + D-Fructose 6-phosphate => ADP + D-Fructose 1,6-bisphosphate + proton  (cytosol)
   Genes: g.1354.peg.3215 or g.1354.peg.3118

15. Glucose-6-Phosphate Isomerase, EC 5.3.1.9
   D-Glucose 6-phosphate <=> D-Fructose 6-phosphate  (cytosol)
   Genes: g.1354.peg.1145

16. aldose 1-epimerase (glucose), reversible, EC 5.1.3.3
   beta D-glucose <=> D-glucose  (cytosol)
   Genes: g.1354.peg.687

17. Hexokinase (D-Glucose:ATP), EC 2.7.1.1, 2.7.1.2
   ATP + D-glucose => ADP + D-Glucose 6-phosphate + proton  (cytosol)
   Genes: g.1354.peg.1612

18. alpha-D-Glucose 6-phosphate ketol-isomerase, EC 5.3.1.9
   D-Glucose 6-phosphate <=> beta-D-glucose 6-phosphate  (cytosol)
   Genes: g.1354.peg.1145

19. Phosphoglucomutase, EC 5.4.2.2, 5.4.2.5, 5.4.2.8
   D-Glucose 1-phosphate <=> D-Glucose 6-phosphate  (cytosol)

20. glucose-1-phosphate adenylyltransferase, EC 2.7.7.27
   ATP + D-Glucose 1-phosphate + proton => ADP alpha-D-glucoside(2-) + Diphosphate  (cytosol)
   Genes: (g.1354.peg.3247 or g.1354.peg.3065 or g.1354.peg.495) and g.1354.peg.597

21. ATPD-glucose 6-phosphotransferase, EC 2.7.1.1
   ATP + beta D-glucose => ADP + beta-D-glucose 6-phosphate + proton  (cytosol)
   Genes: g.1354.peg.1612

22. Phosphoenolpyruvate Carboxykinase (GTP), EC 4.1.1.32
   GTP + Oxaloacetate => Carbon dioxide + GDP + Phosphoenolpyruvate  (cytosol)
   Genes: g.1354.peg.2636

23. Phosphofructokinase, EC 2.7.1.11
   ATP + D-Tagatose 6-phosphate => ADP + proton + D-Tagatose 1,6-biphosphate  (cytosol)
   Genes: ((g.1354.peg.2858 or g.1354.peg.865) and unknown gene) or (g.1354.peg.3215 or g.1354.peg.3118) or g.1354.peg.1359

24. Phosphoglycerate Mutase, EC 5.4.2.1, 5.4.2.11, 5.4.2.12
   D-Glycerate 2-phosphate <=> 3-Phospho-D-glycerate  (cytosol)
   Genes: g.1354.peg.1896

25. D-Glyceraldehyde:NAD+ Oxidoreductase Ec:1.2.1.3
   D-Glyceraldehyde + Water + Nicotinamide adenine dinucleotide <=> D-glycerate + 2 proton + Nicotinamide adenine dinucleotide - reduced  (cytosol)
   Genes: g.1354.peg.1052 or g.1354.peg.113

Subsystem: Glycolysis/gluconeogenesis